A KEGG organism pathway
Organism: Salmo trutta (river trout) (Eukaryotes > Animals > Fishes > other Teleostei)
Genes are placed on KEGG's reference pathway by orthology. The organism may not use every step.

[Genes]
tfr1b (115151496): transferrin receptor 1b isoform X1 [K06503]
115170147: transferrin receptor protein 1 [K06503]
115195465: transferrin receptor protein 1-like isoform X1 [K06503]
lamp1b (115155891): lysosome-associated membrane glycoprotein 1-like [K06528]
115161282: lysosome-associated membrane glycoprotein 1-like [K06528]
115170070: lysosome-associated membrane glycoprotein 2-like isoform X1 [K06528]
lamp1a (115179524): lysosome-associated membrane glycoprotein 1 [K06528]
lamp2 (115205067): lysosome-associated membrane glycoprotein 2-like isoform X1 [K06528]
115147207: myosin-10 isoform X1 [K10352]
115147213: myosin-9-like isoform X1 [K10352]
115147282: myosin-11-like isoform X1 [K10352]
115149495: myosin-11-like isoform X1 [K10352]
115151662: myosin-11-like isoform X1 [K10352]
115170531: myosin-10-like isoform X1 [K10352]
115170532: myosin-9-like isoform X1 [K10352]
115178517: myosin-10-like isoform X1 [K10352]
115178519: myosin-9-like isoform X1 [K10352]
115178885: myosin-11-like isoform X1 [K10352]
115200545: myosin-10-like isoform X1 [K10352]
115201436: myosin-9-like isoform X1 [K10352]
115154595: protocadherin-1-like isoform X1 [K16498]
115182587: protocadherin-20-like [K16498]
115198099: protocadherin-7-like isoform X1 [K16498]

This pathway is Virion - Lassa virus and SFTS virus - Salmo trutta (river trout).
KEGG pathway stru03273
Class: Genetic Information Processing > Information processing in viruses
